Organism: Aurantimicrobium photophilum. Proteins placed by automatic annotation (unreviewed entries).

Member: ribonucleoside-diphosphate reductase (EC 1.17.4.1). Genes: AURMO_01381 (A0A2Z3RZJ8), AURMO_01383 (A0A2Z3S4E7)
  a 2'-deoxyribonucleoside 5'-diphosphate + [thioredoxin]-disulfide + H2O = a ribonucleoside 5'-diphosphate + [thioredoxin]-dithiol [RHEA:23252]

Pathway: DNA replication (genetic information processing) in Aurantimicrobium photophilum.
